# Nicotinate and nicotinamide metabolism - Plantibacter flavus
KEGG pathway pflu00760
Organism: Plantibacter flavus (Prokaryotes > Bacteria > Actinomycetota > Plantibacter)
The steps and any description are KEGG's general ones. This genome's genes are matched to them by orthology.
Only part of this genome's gene assignments is listed here.
Class: Metabolism > Metabolism of cofactors and vitamins

Reactions:
Deamino-NAD+ => Nicotinate D-ribonucleotide. Deamino-NAD+ + H2O <=> AMP + Nicotinate D-ribonucleotide (R03004, EC 3.6.1.22). Catalysed by NAD+ diphosphatase: BWO91_07515.
NAD+ => Nicotinamide D-ribonucleotide. NAD+ + H2O <=> AMP + Nicotinamide D-ribonucleotide (R00103, EC 3.6.1.22). Catalysed by NAD+ diphosphatase: BWO91_07515.
